Nme1
Organism: Mus musculus (translated from human by orthology)
Identifier: P15532
Protein name: Nucleoside diphosphate kinase A

Regulation collected from pathway and interaction resources:
Nme1 (Nucleoside diphosphate kinase A) activates Nme1 [BioGRID, HINT, HPRD, HPRD-phos, HuRI, IntAct, Lit-BM-17, NetPath, PhosphoSite, SIGNOR, iPTMnet; PMID 11835509, 10602478, 10739934, 12972261, 16944299, 17314099, 18815136, 23519676, 25502805, 25910212, 29265822, 37298313, 8245015, 8810265, 19651622, 16189514, 25416956, 31515488, 32296183, 12859952, 17155928, 22869372, 9038158]
Set (Protein SET) inhibits Nme1 [Cui2007, HPRD, SIGNOR, SPIKE, Wang; PMID 12628186, 19254476, 16189514]
Myc (Myc proto-oncogene protein) activates Nme1 [SPIKE, Wang; PMID 11960382, 17093053]
Prkaa1 (5'-AMP-activated protein kinase catalytic subunit alpha-1) acts on Nme1 [RLIMS-P, iPTMnet; PMID 16847342, 17135357]
Aurka (Aurora kinase A) acts on Nme1 [HPRD, Lit-BM-17, PhosphoPoint; PMID 12490715]
Cdk1 (Cyclin-dependent kinase 1) activates Nme1 [HPRD, PhosphoSite, SIGNOR, iPTMnet, phosphoELM; PMID 18234856]
Esr1 (Estrogen receptor) activates Nme1 [SPIKE; PMID 11085516]
Signalling regulators without a cited paper, each activates Nme1: Actl6a, Kat5, Max, Prkab1, Ruvbl1, Ruvbl2 [Wang]
Myc (Myc proto-oncogene protein) induces transcription of Nme1 [DoRothEA-A, ENCODE-proximal, ExTRI, GEREDB, HTRI, HTRIdb, Pavlidis2021, RegNetwork, TFactS, TRED, DoRothEA confidence A; PMID 11960382, 11983916, 12695333, 14519204, 16440314, 18414489, 18628958]
Tp53 (Cellular tumor antigen p53) induces transcription of Nme1 [ARACNe-GTEx, ExTRI, GEREDB, RegNetwork, TFactS, TRED, TRRUST, DoRothEA confidence A; PMID 12669312, 16440314]
Ar (Androgen receptor) regulates transcription of Nme1 [HTRIdb; PMID 20610535]
Esr1 (Estrogen receptor) induces transcription of Nme1 [ExTRI, NTNU.Curated; PMID 11796500]
Ezh2 (Histone-lysine N-methyltransferase EZH2) induces transcription of Nme1 [IntAct; PMID 27728805]
Hif1a (Hypoxia-inducible factor 1-alpha) regulates transcription of Nme1 [HTRIdb; PMID 19828020]
Nfia (Nuclear factor 1 A-type) induces transcription of Nme1 [ExTRI, NTNU.Curated; PMID 8854401]
Phosphorylation at Ser44 by Nme1 [HPRD, KEA, PhosphoSite, SIGNOR; PMID 8245015, 8810265]
Phosphorylation at Ser70 by Nme1 [HPRD, KEA, PhosphoSite, phosphoELM; PMID 8245015, 8810265]
Phosphorylation at Thr94 by Cdk1 [PhosphoSite]
Phosphorylation at His118 by Nme1 [PhosphoSite, SIGNOR; PMID 22869372]
Phosphorylation at Ser120 by Nme1 [HPRD, KEA, PhosphoSite, RLIMS-P, SIGNOR; PMID 19651622, 8810265, 20716420, 22869372]; Cdk1 [PhosphoSite, SIGNOR; PMID 18234856]; Ccnb1 [SIGNOR; PMID 18234856]
Phosphorylation at Ser122 by Nme1 [HPRD, KEA, RLIMS-P, SIGNOR; PMID 19651622, 8810265, 22869372]
Phosphorylation at Ser125 by Nme1 [HPRD, KEA, SIGNOR; PMID 8810265]
Binding partners, no direction known: Apex1 [Cui2007, HPRD, SPIKE, Wang; PMID 12524539, 16189514]; Fxr2 [IntAct, SPIKE; PMID 19060904, 21653829, 31515488]; Gorasp2 [HPRD, SPIKE; PMID 16189514, 16713569]; Itgb1 [HPRD, Lit-BM-17, SPIKE; PMID 11919189, 16189514]; Mcf2 [IntAct, SPIKE; PMID 18470881]; Nme2 [HINT, IntAct, Lit-BM-17, SPIKE; PMID 17314099, 33961781, 21988832]; Nme3 [HINT, HPRD, IntAct, SPIKE; PMID 33961781, 11042679, 16189514, 25416956, 31515488, 16713569]; Nme4 [HINT, HPRD, HuRI, IntAct, SPIKE; PMID 27499296, 33961781, 16189514, 25416956, 31515488, 32296183]; Ntaq1 [HPRD, HuRI, IntAct, SPIKE; PMID 16189514, 19060904, 31515488, 32296183, 17145710]; Polr1c [HPRD, HuRI, IntAct, SPIKE; PMID 16189514, 21988832, 25416956, 31515488, 32296183]; Prune1 [HPRD, Lit-BM-17; PMID 10602478, 11687967]; Rora [HPRD, InnateDB, SPIKE; PMID 8858107, 16713569]; Strap [IntAct, Lit-BM-17, NetPath, SPIKE; PMID 17314099]; Terf1 [HINT, HPRD, Lit-BM-17, SPIKE; PMID 11701125, 9480811]; Tiam1 [HPRD, Wang; PMID 11274357]